A KEGG organism pathway
Organism: Stegodyphus dumicola (Eukaryotes > Animals > other Arthropods > Chelicerates)
The steps and any description are KEGG's general ones. This genome's genes are matched to them by orthology.

## Reactions
(Glc)3 (GlcNAc)2 (Man)9 (PP-Dol)1 + Protein asparagine => Dolichyl diphosphate + (Glc)3 (GlcNAc)2 (Man)9 (Asn)1. Protein asparagine + G00008 <=> Dolichyl diphosphate + G00009 (R05976, EC 2.4.99.18). Catalysed by dolichyl-diphosphooligosaccharide---protein glycosyltransferase: Stt3B (118196460), Stt3A (118198803); dolichyl-diphosphooligosaccharide---protein glycosyltransferase subunit 1 (ribophorin I): LOC118186138 (118186138); dolichyl-diphosphooligosaccharide---protein glycosyltransferase subunit 2 (ribophorin II): OstDelta (118184732); dolichyl-diphosphooligosaccharide---protein glycosyltransferase subunit DDOST/WBP1: Ost48 (118188750); dolichyl-diphosphooligosaccharide---protein glycosyltransferase subunit MAGT1/TUSC3: Ostgamma (118181977); transmembrane protein 258: kud (118190898).
(GlcNAc)2 (Man)9 (Asn)1 => (GlcNAc)2 (Man)8 (Asn)1. H2O + G00011 <=> D-Mannose + G10694 (R06722, EC 3.2.1.209). Catalysed by endoplasmic reticulum Man9GlcNAc2 1,2-alpha-mannosidase: alpha-Man-Ib (118197594).
(GlcNAc)2 (Man)8 (Asn)1 => (GlcNAc)2 (Man)5 (Asn)1. G10694 + 3 H2O <=> G00012 + 3 D-Mannose (R12479, EC 3.2.1.113). Catalysed by mannosyl-oligosaccharide alpha-1,2-mannosidase: alpha-Man-Ia (118182021).
(GlcNAc)2 (Man)5 (Asn)1 => (GlcNAc)3 (Man)5 (Asn)1. UDP-N-acetyl-D-glucosamine + G00012 <=> UDP + G00013 (R05983, EC 2.4.1.101). Catalysed by alpha-1,3-mannosyl-glycoprotein beta-1,2-N-acetylglucosaminyltransferase: 118198665, Mgat1 (118199157).
(GlcNAc)3 (Man)5 (Asn)1 => (GlcNAc)3 (Man)3 (Asn)1. G00013 + 2 H2O <=> G00014 + 2 alpha-D-Mannose (R05984, EC 3.2.1.114). Catalysed by alpha-mannosidase II: 118200216, alpha-Man-IIb (118204655), 118186080.
(GlcNAc)3 (Man)3 (Asn)1 => (GlcNAc)4 (Man)3 (Asn)1. UDP-N-acetyl-D-glucosamine + G00014 <=> UDP + G00015 (R05985, EC 2.4.1.143). Catalysed by alpha-1,6-mannosyl-glycoprotein beta-1,2-N-acetylglucosaminyltransferase: Mgat2 (118203213).
(GlcNAc)4 (Man)3 (Asn)1 => Core fucose. GDP-L-fucose + G00015 <=> GDP + Core fucose (R05988, EC 2.4.1.68). Catalysed by glycoprotein 6-alpha-L-fucosyltransferase: 118199442, FucT6 (118199609).
Core fucose => (Gal)2 (GlcNAc)4 (LFuc)1 (Man)3 (Asn)1. 2 UDP-D-galactose + Core fucose <=> 2 UDP + G00017 (R05989, EC 2.4.1.38). Catalysed by beta-1,4-galactosyltransferase 3: 118200168, 118198852.
(GlcNAc)4 (Man)3 (Xyl)1 (Asn)1 => (GlcNAc)4 (LFuc)1 (Man)3 (Xyl)1 (Asn)1. GDP-L-fucose + G00179 <=> GDP + G13056 (R09318, EC 2.4.1.214). Catalysed by glycoprotein 3-alpha-L-fucosyltransferase: LOC118201057 (118201057), LOC118187669 (118187669).
(GlcNAc)3 (Man)3 (Asn)1 => (GlcNAc)3 (LFuc)1 (Man)3 (Asn)1. GDP-L-fucose + G00014 <=> GDP + G10770 (R09319, EC 2.4.1.68). Catalysed by glycoprotein 6-alpha-L-fucosyltransferase: 118199442, FucT6.
(Gal)1 (GlcNAc)3 (LFuc)1 (Man)3 (Asn)1 => (Gal)1 (GlcNAc)2 (LFuc)1 (Man)3 (Asn)1. G13057 + H2O <=> N-Acetyl-D-glucosamine + G13058 (R09323, EC 3.2.1.52). Catalysed by hexosaminidase: 118201520, 118180316, 118193622, 118185483.
(Gal)1 (GlcNAc)2 (LFuc)1 (Man)3 (Asn)1 => (Gal)1 (GlcNAc)2 (LFuc)2 (Man)3 (Asn)1. GDP-L-fucose + G13058 <=> GDP + G13059 (R09324, EC 2.4.1.-). Catalysed by alpha-1,3-fucosyltransferase: 118190103, 118190753, 118197447, 118186892.
(GlcNAc)3 (LFuc)1 (Man)3 (Asn)1 => (GlcNAc)3 (LFuc)2 (Man)3. GDP-L-fucose + G10770 <=> GDP + G05477 (R11318, EC 2.4.1.214). Catalysed by glycoprotein 3-alpha-L-fucosyltransferase: LOC118201057, LOC118187669.
UDP-N-acetyl-D-glucosamine + N-Acetyl-D-glucosaminyldiphosphodolichol <=> UDP + N,N'-Chitobiosyldiphosphodolichol (R05970, EC 2.4.1.141). Catalysed by beta-1,4-N-acetylglucosaminyltransferase: 118194004; beta-1,4-N-acetylglucosaminyltransferase: 118197324.
GDP-D-mannose + N,N'-Chitobiosyldiphosphodolichol <=> GDP + G00003 (R05972, EC 2.4.1.142). Catalysed by beta-1,4-mannosyltransferase: Alg1 (118189400).
GDP-D-mannose + G00003 <=> GDP + G00004 (R05973, EC 2.4.1.132). Catalysed by alpha-1,3/alpha-1,6-mannosyltransferase: Alg2 (118179346).
UDP-N-acetyl-D-glucosamine + G00015 <=> UDP + G00020 (R05987, EC 2.4.1.145). Catalysed by alpha-1,3-mannosylglycoprotein beta-1,4-N-acetylglucosaminyltransferase A/B: 118201601.
G00005 + GDP-D-mannose <=> G10526 + GDP (R06127, EC 2.4.1.131). Catalysed by alpha-1,2-mannosyltransferase: Alg11 (118186391).
G10526 + GDP-D-mannose <=> G00006 + GDP (R06128, EC 2.4.1.131). Catalysed by alpha-1,2-mannosyltransferase: Alg11.
GDP-D-mannose + G00004 <=> GDP + G00005 (R06238, EC 2.4.1.257). Catalysed by alpha-1,3/alpha-1,6-mannosyltransferase: Alg2.
Dolichyl phosphate D-mannose + G00006 <=> Dolichyl phosphate + G10595 (R06258, EC 2.4.1.258). Catalysed by alpha-1,3-mannosyltransferase: Alg3 (118181742).
Dolichyl phosphate D-mannose + G10596 <=> Dolichyl phosphate + G10597 (R06260, EC 2.4.1.260). Catalysed by alpha-1,6-mannosyltransferase: Alg12 (118192007).
Dolichyl phosphate D-mannose + G10597 <=> Dolichyl phosphate + G00007 (R06261, EC 2.4.1.261). Catalysed by alpha-1,2-mannosyltransferase: Alg9 (118188347).

## Interactions and regulation (reference wiring, genes placed by orthology)
alpha-Man-Ib is linked to alpha-Man-Ia (relation type not given).
alpha-Man-Ia is linked to Mgat1/118198665 [MGAT1] (relation type not given).
Mgat1/118198665 [MGAT1] is linked to 118200216 [MAN2]/alpha-Man-IIb/118186080 [MAN2] (relation type not given).
118200216 [MAN2]/alpha-Man-IIb/118186080 [MAN2] is linked to Mgat2 (relation type not given).
LOC118201057/LOC118187669 is linked to 118196066 [HEXA_B]/118199009 [HEXA_B] (relation type not given).

## Other genes on the map
118196066: beta-hexosaminidase subunit alpha-like isoform X1 [K12373; EC 3.2.1.52]
118199009: beta-hexosaminidase subunit beta-like [K12373; EC 3.2.1.52]
118180358: alpha-1,3-mannosyl-glycoprotein 4-beta-N-acetylglucosaminyltransferase C-like [K13748; EC 2.4.1.201, 2.4.1.145]

Name of this pathway: Various types of N-glycan biosynthesis - Stegodyphus dumicola
KEGG pathway sdm00513
Class: Metabolism > Glycan biosynthesis and metabolism
